DUMP biosynthesis in Buttiauxella noackiae ATCC 51607

Class: Pyrimidine metabolism. Proteins placed by automatic annotation (unreviewed entries).

Sub-pathway: dUMP from dCTP (dUTP route)
Step 1 of 2: dCTP deaminase (EC 3.5.4.13). Genes: dcd (M979_2013, A0A1B7HPG2)
  dCTP + H2O + H(+) = dUTP + NH4(+) [RHEA:22680]
Step 2 of 2: dUTP diphosphatase (EC 3.6.1.23). Genes: dut (M979_3566, A0A1B7HIS2)
  dUTP + H2O = dUMP + diphosphate + H(+) [RHEA:10248]
